(R)-mevalonate biosynthesis in Mastacembelus armatus

Class: Metabolic intermediate biosynthesis. Proteins placed by automatic annotation (unreviewed entries).

Sub-pathway: (R)-mevalonate from acetyl-CoA
Step 2 of 3: hydroxymethylglutaryl-CoA synthase (EC 2.3.3.10). Genes: ENSMAMG00000019246.2 (A0A3Q3N1Q4)
  acetoacetyl-CoA + acetyl-CoA + H2O = (3S)-3-hydroxy-3-methylglutaryl-CoA + CoA + H(+) [RHEA:10188]
Step 3 of 3: hydroxymethylglutaryl-CoA reductase (NADPH) (EC 1.1.1.34). Genes: ENSMAMG00000004461.2 (A0A3Q3KZ76), ENSMAMG00000017650.2 (A0A3Q3MMM3)
  (R)-mevalonate + 2 NADP(+) + CoA = (3S)-3-hydroxy-3-methylglutaryl-CoA + 2 NADPH + 2 H(+) [RHEA:15989]
